FMN biosynthesis in Rhabdornis inornatus

Class: Cofactor biosynthesis. Proteins placed by automatic annotation (unreviewed entries).

Sub-pathway: FMN from riboflavin (ATP route)
Step 1 of 1: riboflavin kinase (EC 2.7.1.26). Genes: Rfk (RHAINO_R05459, A0A7K9KYR2)
  riboflavin + ATP = FMN + ADP + H(+) [RHEA:14357]
